Carbohydrate metabolism > nucleotide sugar biosynthesis > UDP-N-acetylglucosamine biosynthesis > de novo biosynthesis > glutamine:fructose-6-phosphate amidotransferase
Vanilla planifolia, MapMan bin assignment (PLAZA 5.0)

Identifier: 3.13.9.1.1
Parent bin: Carbohydrate metabolism > nucleotide sugar biosynthesis > UDP-N-acetylglucosamine biosynthesis > de novo biosynthesis

Genes assigned to this bin (1):
- HPP92_019436
